Organism: Lactobacillus selangorensis. Proteins placed by automatic annotation (unreviewed entries).

Member: glucose-6-phosphate isomerase (EC 5.3.1.9). Genes: pgi (IV40_GL000579, A0A0R2FMJ5)
  alpha-D-glucose 6-phosphate = beta-D-fructose 6-phosphate [RHEA:11816]
Member: triose-phosphate isomerase (EC 5.3.1.1). Genes: tpiA (IV40_GL001294, A0A0R2FTJ1)
  D-glyceraldehyde 3-phosphate = dihydroxyacetone phosphate [RHEA:18585]

Pathway: gluconeogenesis (carbohydrate biosynthesis) in Lactobacillus selangorensis.
